# Protein biosynthesis > ribosome biogenesis > large ribosomal subunit (LSU)

Organism: Marchantia polymorpha
Source: MapMan bin assignment (PLAZA 5.0)

Protein biosynthesis > ribosome biogenesis > large ribosomal subunit (LSU) > LSU proteome (66):
- Mapoly0001s0112
- Mapoly0001s0201
- Mapoly0001s0237
- Mapoly0002s0182
- Mapoly0002s0184
- Mapoly0003s0256
- Mapoly0003s0257
- Mapoly0005s0062
- Mapoly0005s0116
- Mapoly0006s0174
- Mapoly0006s0190
- Mapoly0006s0241
- Mapoly0006s0264
- Mapoly0007s0191
- Mapoly0007s0277
- Mapoly0009s0137
- Mapoly0014s0079
- Mapoly0014s0203
- Mapoly0015s0154
- Mapoly0020s0150
- Mapoly0020s0158
- Mapoly0020s0166
- Mapoly0025s0101
- Mapoly0026s0085
- Mapoly0026s0131
- Mapoly0027s0067
- Mapoly0028s0094
- Mapoly0029s0031
- Mapoly0030s0040
- Mapoly0030s0100
- Mapoly0033s0117
- Mapoly0036s0060
- Mapoly0037s0030
- Mapoly0038s0097
- Mapoly0043s0009
- Mapoly0043s0018
- Mapoly0043s0043
- Mapoly0043s0105
- Mapoly0047s0085
- Mapoly0050s0096
- Mapoly0052s0065
- Mapoly0053s0100
- Mapoly0054s0044
- Mapoly0054s0045
- Mapoly0055s0071
- Mapoly0064s0119
- Mapoly0065s0019
- Mapoly0068s0027
- Mapoly0068s0058
- Mapoly0072s0006
- Mapoly0078s0013
- Mapoly0080s0007
- Mapoly0086s0038
- Mapoly0095s0001
- Mapoly0097s0080
- Mapoly0099s0042
- Mapoly0099s0059
- Mapoly0102s0008
- Mapoly0111s0033
- Mapoly0116s0033
- Mapoly0118s0037
- Mapoly0135s0041
- Mapoly0148s0016
- Mapoly0207s0012
- Mapoly0314s0004
- Mapoly1100s0002

Protein biosynthesis > ribosome biogenesis > large ribosomal subunit (LSU) > LSU processome (34):
Mapoly0061s0134, Mapoly0015s0017, Mapoly0079s0016, Mapoly0003s0227, Mapoly0090s0083, Mapoly0030s0053, Mapoly0185s0018, Mapoly0095s0055, Mapoly0033s0024, Mapoly0140s0011, Mapoly0056s0118, Mapoly0001s0132, Mapoly0003s0009, Mapoly0020s0123, Mapoly0001s0181, Mapoly0025s0073, Mapoly0001s0281, Mapoly0212s0005, Mapoly0122s0018, Mapoly0059s0023, Mapoly0138s0023, Mapoly0151s0030, Mapoly0009s0044, Mapoly0082s0085, Mapoly0098s0050,
Mapoly0001s0039, Mapoly0067s0022, Mapoly0085s0044, Mapoly0043s0113, Mapoly0097s0041, Mapoly0036s0028, Mapoly0045s0113, Mapoly0132s0039, Mapoly0034s0108

Identifier: 17.1.2
Parent bin: Protein biosynthesis > ribosome biogenesis
Child terms with annotated genes: Protein biosynthesis > ribosome biogenesis > large ribosomal subunit (LSU) > LSU proteome (66); Protein biosynthesis > ribosome biogenesis > large ribosomal subunit (LSU) > LSU processome (34)
